A KEGG organism pathway
Organism: Mycobacterium antarcticum (Prokaryotes > Bacteria > Actinomycetota > Mycolicibacterium)
Genes are placed on KEGG's reference pathway by orthology. The organism may not use every step.
Only part of this genome's gene assignments is listed here.

Reactions:
- Propanoyl-CoA <=> Propenoyl-CoA. Electron-transferring flavoprotein + Propanoyl-CoA <=> Reduced electron-transferring flavoprotein + Propenoyl-CoA (R04432, EC 1.3.8.1). Catalysed by butyryl-CoA dehydrogenase: bcd2 (TUM20985_39140).
- Propenoyl-CoA <=> 3-Hydroxypropionyl-CoA. 3-Hydroxypropionyl-CoA <=> Propenoyl-CoA + H2O (R03045, EC 4.2.1.17). Catalysed by enoyl-CoA hydratase: echA8 (TUM20985_12090), TUM20985_17450, TUM20985_38000.
- 3-Oxopropanoate => Acetyl-CoA. 3-Oxopropanoate + CoA + NAD+ <=> Acetyl-CoA + CO2 + NADH + H+ (R00705, EC 1.2.1.18, 1.2.1.27). Catalysed by malonate-semialdehyde dehydrogenase (acetylating) / methylmalonate-semialdehyde dehydrogenase: mmsA_1 (TUM20985_46510), mmsA_2 (TUM20985_55800).
- 3-Oxopropanoate => Acetyl-CoA. 3-Oxopropanoate + CoA + NADP+ <=> Acetyl-CoA + CO2 + NADPH + H+ (R00706, EC 1.2.1.18). Catalysed by malonate-semialdehyde dehydrogenase (acetylating) / methylmalonate-semialdehyde dehydrogenase: mmsA_1, mmsA_2.
- beta-Alanine <=> 3-Oxopropanoate. beta-Alanine + 2-Oxoglutarate <=> 3-Oxopropanoate + L-Glutamate (R00908, EC 2.6.1.19). Catalysed by 4-aminobutyrate aminotransferase / (S)-3-amino-2-methylpropionate transaminase / 5-aminovalerate transaminase: gabT (TUM20985_33070).
- beta-Alanine => Pantothenate. ATP + (R)-Pantoate + beta-Alanine <=> AMP + Diphosphate + Pantothenate (R02473, EC 6.3.2.1). Catalysed by pantoate--beta-alanine ligase: panC (TUM20985_05880).
- L-Aspartate => beta-Alanine. L-Aspartate <=> beta-Alanine + CO2 (R00489, EC 4.1.1.15). Catalysed by glutamate decarboxylase: TUM20985_46090.
- 3-Aminopropanal => beta-Alanine. 3-Aminopropanal + NAD+ + H2O <=> beta-Alanine + NADH + H+ (R00904, EC 1.2.1.3). Catalysed by aldehyde dehydrogenase (NAD+): TUM20985_01080, TUM20985_07710, TUM20985_16790, TUM20985_26510, TUM20985_36550.
- 4-Aminobutyraldehyde => 4-Aminobutanoate. 4-Aminobutyraldehyde + NAD+ + H2O <=> 4-Aminobutanoate + NADH + H+ (R02549, EC 1.2.1.3). Catalysed by aldehyde dehydrogenase (NAD+): TUM20985_01080, TUM20985_07710, TUM20985_16790, TUM20985_26510, TUM20985_36550.
- 1,3-Diaminopropane => 3-Aminopropanal. 1,3-Diaminopropane + Oxygen + H2O <=> 3-Aminopropanal + Ammonia + Hydrogen peroxide (R03139, EC 1.4.3.21). Catalysed by primary-amine oxidase: TUM20985_23590, TUM20985_36620.

Name of this pathway: beta-Alanine metabolism - Mycobacterium antarcticum
KEGG pathway myq00410
Class: Metabolism > Metabolism of other amino acids
